# Cationic antimicrobial peptide (CAMP) resistance - Mycobacterium dioxanotrophicus
KEGG pathway mdx01503
Organism: Mycobacterium dioxanotrophicus (Prokaryotes > Bacteria > Actinomycetota > Mycobacterium)
Derived from the reference map by orthology, which does not show that the pathway is active here.
Class: Human Diseases > Drug resistance: antimicrobial

[Genes]
- BTO20_33625: N-acetylmuramoyl-L-alanine amidase [K01448; EC 3.5.1.28]
- BTO20_02985: N-acetylmuramoyl-L-alanine amidase [K01448; EC 3.5.1.28]
- BTO20_00080: N-acetylmuramoyl-L-alanine amidase [K01448; EC 3.5.1.28]
- BTO20_02940: serine protease [K04771; EC 3.4.21.107]
- BTO20_09125: serine protease [K04771; EC 3.4.21.107]
- BTO20_36225: peptidyl-prolyl cis-trans isomerase [K03767; EC 5.2.1.8]
